# Cell cycle - Caulobacter - Pelagibacterium flavum
KEGG pathway pem04112
Organism: Pelagibacterium flavum (Prokaryotes > Bacteria > Alphaproteobacteria > Pelagibacterium)
Genes are placed on KEGG's reference pathway by orthology. The organism may not use every step.
Class: Cellular Processes > Cell growth and death

[Interactions and regulation (reference wiring, genes placed by orthology)]
* OF122_14835 [pleC] activates OF122_09650 [pleD] by phosphorylation.
* OF122_14835 [pleC] inhibits OF122_09645 [divK] by dephosphorylation.
* OF122_14835 [pleC] binds OF122_15240 [divJ].
* OF122_09645 [divK] inhibits OF122_08435 [cckA].
* OF122_08435 [cckA] activates OF122_04725 [chpT] by phosphorylation.
* OF122_04725 [chpT] activates OF122_04710 [ctrA] by phosphorylation.
* OF122_04725 [chpT] inhibits OF122_03940 [cpdR] by phosphorylation.
* OF122_04710 [ctrA] induces expression of OF122_09645 [divK], OF122_07690 [ftsQ], ftsZ, ftsA, OF122_07665 [ftsW], murG, OF122_15770 [ccrM], OF122_17635 [flp]/OF122_17640 [flp] and OF122_09650 [pleD].
* OF122_15240 [divJ] activates OF122_09645 [divK] and OF122_09650 [pleD] by phosphorylation.
* dnaA induces expression of OF122_13435 [dnaB].
* lon inhibits OF122_15770 [ccrM].
* The complex of OF122_08590 [clpP]/OF122_10165 [clpP] + clpX inhibits OF122_04710 [ctrA].
* The complex of OF122_08590 [clpP]/OF122_10165 [clpP] + clpX inhibits OF122_03940 [cpdR].

[Genes]
* lon (OF122_10180): endopeptidase La [K01338; EC 3.4.21.53]
* OF122_08590: ATP-dependent Clp protease proteolytic subunit [K01358; EC 3.4.21.92]
* OF122_10165: ATP-dependent Clp protease proteolytic subunit [K01358; EC 3.4.21.92]
* dnaA (OF122_00005): chromosomal replication initiator protein DnaA [K02313]
* OF122_13435: replicative DNA helicase [K02314; EC 5.6.2.3]
* OF122_09650: PleD family two-component system response regulator [K02488; EC 2.7.7.65]
* murG (OF122_07670): undecaprenyldiphospho-muramoylpentapeptide beta-N-acetylglucosaminyltransferase [K02563; EC 2.4.1.227]
* OF122_17635: Flp family type IVb pilin [K02651]
* OF122_17640: Flp family type IVb pilin [K02651]
* ftsZ (OF122_07710): cell division protein FtsZ [K03531]
* clpX (OF122_10170): ATP-dependent Clp protease ATP-binding subunit ClpX [K03544]
* OF122_07665: putative lipid II flippase FtsW [K03588; EC 2.4.99.28]
* OF122_07690: cell division protein FtsQ/DivIB [K03589]
* ftsA (OF122_07695): cell division protein FtsA [K03590]
* OF122_14835: ATP-binding protein [K07716; EC 2.7.13.3]
* OF122_15240: PAS domain-containing sensor histidine kinase [K11357; EC 2.7.13.3]
* OF122_09645: response regulator [K11443]
* rseP (OF122_11040): RIP metalloprotease RseP [K11749; EC 3.4.24.-]
* OF122_15770: DNA methyltransferase [K13581; EC 2.1.1.72]
* OF122_04710: response regulator transcription factor [K13584]
* OF122_08435: response regulator [K13587; EC 2.7.13.3]
* OF122_04725: histidine phosphotransferase family protein [K13588]
* OF122_03940: response regulator [K13589]
